Organism: Rattus norvegicus (translated from human by orthology)

Regulation collected from pathway and interaction resources:
A0A0G2JSI8 regulates transcription of [this gene product] [HTRIdb; PMID 20610535]

Target: Col6a6
Identifier: D3ZL10